Gut microbiome atlas model msp_0899: Valine, leucine and isoleucine degradation
Organism: unclassified Clostridiales 4 (metagenomic species pangenome msp_0899)
10 reactions.
The model file names no subsystems; reactions are grouped by the subsystem or pathway that their identifiers have in BiGG, VMH, KEGG or MetaCyc, so a group may be only a fragment of its pathway.

1. L-Leucine:2-oxoglutarate aminotransferase, EC 2.6.1.42, 2.6.1.6, 2.6.1.67
   2-Oxoglutarate + L-Leucine ⇌ L-Glutamate + 4MOP  (cytosol)

2. L-Valine:2-oxoglutarate aminotransferase, EC 2.6.1.42, 2.6.1.6
   2-Oxoglutarate + L-Valine ⇌ L-Glutamate + 3-Methyl-2-oxobutanoate  (cytosol)

3. L-Isoleucine:2-oxoglutarate aminotransferase, EC 2.6.1.42
   2-Oxoglutarate + L-Isoleucine ⇌ L-Glutamate + 3MOP  (cytosol)

4. rxn07434, EC 1.2.4.4
   TPP + H+ + 3MOP → CO2 + 2-Methyl-1-hydroxybutyl-TPP  (cytosol)

5. rxn07435, EC 1.2.4.4
   Lipoamide + 2-Methyl-1-hydroxybutyl-TPP → TPP + S-(2-Methylbutanoyl)-dihydrolipoamide-E  (cytosol)

6. rxn07430, EC 1.2.4.4
   TPP + H+ + 3-Methyl-2-oxobutanoate → CO2 + 2-Methyl-1-hydroxypropyl-TPP  (cytosol)

7. rxn07431, EC 1.2.4.4
   Lipoamide + 2-Methyl-1-hydroxypropyl-TPP → TPP + S-(2-Methylpropionyl)-dihydrolipoamide  (cytosol)

8. rxn07432, EC 1.2.4.4
   TPP + H+ + 4MOP → CO2 + 3-Methyl-1-hydroxybutyl-TPP  (cytosol)

9. rxn07433, EC 1.2.4.4
   Lipoamide + 3-Methyl-1-hydroxybutyl-TPP → TPP + S-(3-Methylbutanoyl)-dihydrolipoamide-E  (cytosol)

10. Propanoyl-CoA:carbon-dioxide ligase (ADP-forming), EC 6.4.1.3
   ATP + Propionyl-CoA + H2CO3 → ADP + Phosphate + H+ + D-methylmalonyl-CoA  (cytosol)